MapMan bin: Carbohydrate metabolism > nucleotide sugar biosynthesis > GDP-L-fucose biosynthesis > salvage biosynthesis
Species: Solanum lycopersicum
Database: MapMan bin assignment (PLAZA 5.0)
Identifier: 3.13.2.2
Parent bin: Carbohydrate metabolism > nucleotide sugar biosynthesis > GDP-L-fucose biosynthesis
Child terms with annotated genes: Carbohydrate metabolism > nucleotide sugar biosynthesis > GDP-L-fucose biosynthesis > salvage biosynthesis > bifunctional L-fucokinase and GDP-L-fucose pyrophosphorylase (1)

Carbohydrate metabolism > nucleotide sugar biosynthesis > GDP-L-fucose biosynthesis > salvage biosynthesis > bifunctional L-fucokinase and GDP-L-fucose pyrophosphorylase (1):
LOC101258193
